Caprolactam degradation in Cohnella massiliensis
Subsystem of 1816691.3 (emmamglass/ProbioticsAndWomensHealth), a genome-scale metabolic model of Cohnella massiliensis. It holds 3 reactions and 7 genes.
The model file names no subsystems; reactions are grouped by the subsystem or pathway that their identifiers have in BiGG, VMH, KEGG or MetaCyc, so a group may be only a fragment of its pathway.
Gene identifiers with a prefix, such as laj:A0128_15935, appear to be sequence matches in KEGG and can belong to other species.

reaction | equation | compartment | EC | gene rule | PMID
N-cyclohexylformamide hydro-lyase | N-Cyclohexylformamide + H+ <=> Cyclohexyl isocyanide + H2O | cytosol | 4.2.1.103 | laj:A0128_15935 or bui:AX768_25090 or mlg:CWB41_14540 or dei:C4375_17025 or ngv:CDO52_15980 | -
epsilon-Caprolactone lactonohydrolase | 2-Oxepanone + H2O => 6-Hydroxyhexanoate + H+ | cytosol | 3.1.1.-, 3.1.1.17 | lmoi:VV02_16325 | -
cyclohexanol:NAD+ oxidoreductase | Cyclohexanone + NADH + H+ <=> Hexalin + NAD | cytosol | 1.1.1.245, 1.1.1.90 | dtn:DTL3_0723 | -

Genes: laj:A0128_15935, bui:AX768_25090, mlg:CWB41_14540, dei:C4375_17025, ngv:CDO52_15980, lmoi:VV02_16325, dtn:DTL3_0723